Pseudomonas serboccidentalis IT P374
====================================

Carbohydrate-active enzymes of this genome, by CAZy family (locus or protein name [GenBank protein]).
Taxonomy ID: 2964670
Lineage: cellular organisms; Bacteria; Pseudomonadati; Pseudomonadota; Gammaproteobacteria; Pseudomonadales; Pseudomonadaceae; Pseudomonas
Glycoside Hydrolases (GH) in 32 proteins; GlycosylTransferases (GT) in 47 proteins; Polysaccharide Lyases (PL) in 2 proteins; Carbohydrate Esterases (CE) in 4 proteins; Auxiliary Activitys (AA) in 1 proteins; Carbohydrate-Binding Modules (CBM) in 8 proteins

GH3 (2): NN484_03045 (BglX) [WDR36716.1]; NN484_18315 (NagZ) [WDR34452.1]
GH13 (3): NN484_26790 (TreS) [WDR36053.1]; NN484_25340 [WDR35776.1]; NN484_26785 [WDR36052.1]
GH15 (1): NN484_10995 [WDR38234.1]
GH17 (1): NN484_18775 [WDR34542.1]
GH17+GT2 (1): NN484_02030 [WDR36521.1]
GH19 (2): NN484_06150 [WDR37310.1]; NN484_02435 [WDR36598.1]
GH23 (3): NN484_01585 (MltF) [WDR36437.1]; NN484_16465 [WDR34106.1]; NN484_18380 [WDR34465.1]
GH23+CBM50+CBM50 (1): NN484_23790 [WDR35483.1]
GH32 (1): NN484_21805 [WDR35113.1]
GH50 (1): NN484_02705 [WDR36650.1]
GH68 (1): NN484_06275 [WDR37335.1]
GH73 (1): NN484_19260 (FlgJ) [WDR34636.1]
GH77 (1): NN484_25345 (MalQ) [WDR35777.1]
GH102 (1): NN484_04645 [WDR37024.1]
GH103 (2): NN484_12770 [WDR38573.1]; NN484_12805 (MltB) [WDR38579.1]
GH186 (2): NN484_14145 [WDR33661.1]; NN484_01775 [WDR36475.1]
GHnc (4): NN484_24485 [WDR35614.1]; NN484_18190 [WDR34427.1]; NN484_17060 (MltG) [WDR34222.1]; NN484_12800 [WDR38578.1]
GT2 (13): NN484_21950 (ArnC) [WDR35142.1]; NN484_25310 [WDR35770.1]; NN484_26550 (PgaC) [WDR36007.1]; NN484_03405 [WDR36783.1]; NN484_14665 [WDR38835.1]; NN484_01385 (Alg8) [WDR38764.1]; NN484_17305 [WDR34271.1]; NN484_19195 [WDR34623.1]; NN484_16620 [WDR34136.1]; NN484_17310 [WDR34272.1]; NN484_16635 [WDR34139.1]; NN484_14150 (MdoH) [WDR33662.1]; NN484_14445 [WDR33720.1]
GT2+GT2+GT4 (1): NN484_19245 [WDR34633.1]
GT4 (12): NN484_06705 [WDR37416.1]; NN484_01045 [WDR36334.1]; NN484_06740 [WDR37423.1]; NN484_06745 [WDR37424.1]; NN484_06750 [WDR37425.1]; NN484_06710 [WDR37417.1]; NN484_15160 [WDR38841.1]; NN484_18175 [WDR34424.1]; NN484_14660 [WDR33763.1]; NN484_17295 [WDR34269.1]; NN484_14645 [WDR33760.1]; NN484_14605 [WDR33752.1]
GT5 (1): NN484_25355 (GlgA) [WDR35779.1]
GT9 (2): NN484_14595 (WaaF) [WDR33750.1]; NN484_14600 (WaaC) [WDR33751.1]
GT19 (1): NN484_02145 (LpxB) [WDR36544.1]
GT28 (1): NN484_24755 (MurG) [WDR35661.1]
GT30 (1): NN484_14725 (WaaA) [WDR33775.1]
GT35 (1): NN484_14025 [WDR33638.1]
GT44 (1): NN484_20090 [WDR34791.1]
GT51 (3): NN484_04960 (MtgA) [WDR37085.1]; NN484_11855 (MrcB) [WDR38398.1]; NN484_14300 [WDR33691.1]
GT83 (2): NN484_21915 (ArnT) [WDR35135.1]; NN484_21965 (ArnT) [WDR35145.1]
GT104 (1): NN484_16365 (EarP) [WDR34086.1]
GT119 (2): NN484_12810 (RodA) [WDR38828.1]; NN484_24750 (FtsW) [WDR38902.1]
GT121 (1): NN484_14675 [WDR33765.1]
GTnc (2): NN484_24430 [WDR35603.1]; NN484_19170 (PseG) [WDR34618.1]
PL5 (1): NN484_01355 [WDR36393.1]
PL7 (1): NN484_04585 [WDR37012.1]
CE4 (1): NN484_10315 (PuuE) [WDR38106.1]
CE4+GH153 (1): NN484_26555 (PgaB) [WDR36008.1]
CE9 (1): NN484_01620 (NagA) [WDR36444.1]
CE11 (1): NN484_24785 (LpxC) [WDR35667.1]
AA10 (1): NN484_20895 [WDR34946.1]
CBM48+GH13 (3): NN484_25350 (TreZ) [WDR35778.1]; NN484_26795 (GlgB) [WDR36054.1]; NN484_25330 (GlgX) [WDR35774.1]
CBM50 (4): NN484_02230 [WDR36558.1]; NN484_06965 [WDR37466.1]; NN484_19635 [WDR38869.1]; NN484_13665 (LysM) [WDR38743.1]